FAD biosynthesis in Pseudoluteimonas lycopersici

Class: Cofactor biosynthesis. Proteins placed by automatic annotation (unreviewed entries).

Sub-pathway: FAD from FMN
Step 1 of 1: FAD synthase (EC 2.7.7.2); riboflavin kinase (EC 2.7.1.26). Genes: FNZ56_04750 (A0A516V3Z2)
  FMN + ATP + H(+) = FAD + diphosphate [RHEA:17237]
  riboflavin + ATP = FMN + ADP + H(+) [RHEA:14357]
